Clusters of the STRING functional association network
Organism: Phaeobacter gallaeciensis DSM 26640

Mixed, incl. Structural constituent of chromatin, and Hydrolase activity, acting on glycosyl bonds: Gal_02125, GAL_RS10375, GAL_RS15250, GAL_RS16410, GAL_RS16420
Mixed, incl. Glyoxalase-like domain, and Co-chaperone DjlA, N-terminal: GAL_RS06075, GAL_RS06080, GAL_RS06090, GAL_RS06095, GAL_RS06100, GAL_RS06105
RNA modification, and GTP binding domain: engB, rsfS, rlmH, GAL_RS03915, obgE, rlmB, GAL_RS12655, Gal_02866, GAL_RS16475, GAL_RS17485, GAL_RS17490, rsmG, mnmG, mnmE
Mixed, incl. ArsC family, and Cold shock, CspA: GAL_RS04630, GAL_RS04635, GAL_RS04640, GAL_RS06315, GAL_RS06320, GAL_RS06325
Mixed, incl. Nitrogen utilization, and Identical protein binding: GAL_RS10830, GAL_RS10835, GAL_RS10840, GAL_RS10845, GAL_RS10850
RNA pseudouridylate synthase, and GTP binding domain: engB, obgE, rlmB, GAL_RS12655, GAL_RS16475
Mixed, incl. Lipoprotein transport, and HlyD family secretion protein: GAL_RS04535, GAL_RS04540, GAL_RS04545, GAL_RS04550, Gal_00985, GAL_RS04825, GAL_RS04830, GAL_RS04835, GAL_RS06135, GAL_RS06140, GAL_RS07255, GAL_RS07260, GAL_RS07265, GAL_RS08430, GAL_RS08435, GAL_RS08440, GAL_RS08445, GAL_RS09960, GAL_RS09965, GAL_RS09970, GAL_RS09975, GAL_RS14015, GAL_RS15625, GAL_RS15630, GAL_RS15640, GAL_RS15650, GAL_RS15655, GAL_RS15660, GAL_RS15675, GAL_RS16580, GAL_RS16585
Mixed, incl. HlyD family secretion protein, and AcrB/AcrD/AcrF family: GAL_RS04535, GAL_RS04540, GAL_RS04545, GAL_RS04550, Gal_00985, GAL_RS04825, GAL_RS04830, GAL_RS04835, GAL_RS07255, GAL_RS07260, GAL_RS07265, GAL_RS14015, GAL_RS15625, GAL_RS15630, GAL_RS15640, GAL_RS15650, GAL_RS15655, GAL_RS15660, GAL_RS15675
Mixed, incl. HlyD family secretion protein, and AcrB/AcrD/AcrF family: GAL_RS04535, GAL_RS04540, GAL_RS04545, GAL_RS04550, GAL_RS07255, GAL_RS07260, GAL_RS07265, GAL_RS15625, GAL_RS15630, GAL_RS15640, GAL_RS15650, GAL_RS15655, GAL_RS15660, GAL_RS15675
HlyD family secretion protein, and AcrB/AcrD/AcrF family: GAL_RS07255, GAL_RS07260, GAL_RS07265, GAL_RS15625, GAL_RS15630
Mixed, incl. Uracil DNA N-glycosylase activity: GAL_RS15640, GAL_RS15650, GAL_RS15655, GAL_RS15660, GAL_RS15675
Mixed, incl. STAS domain, and Entericidin EcnA/B family: Gal_00985, GAL_RS04825, GAL_RS04830, GAL_RS04835, GAL_RS14015
Mixed, incl. Lipoprotein transport, and MacB-like periplasmic core domain: GAL_RS06135, GAL_RS06140, GAL_RS09960, GAL_RS09965, GAL_RS09970, GAL_RS09975, GAL_RS16580, GAL_RS16585
Mostly uncharacterized, incl. Domain of unknown function (DUF1127), and Protein of unknown function (DUF2927): GAL_RS01550, GAL_RS01555, GAL_RS01560, GAL_RS01565, GAL_RS06975, GAL_RS06980, GAL_RS06990, GAL_RS07005, GAL_RS11650, GAL_RS11665, GAL_RS11670, GAL_RS11675, GAL_RS22670, GAL_RS11685
Mixed, incl. Protein of unknown function (DUF2927), and ClpA/B family: GAL_RS11650, GAL_RS11665, GAL_RS11670, GAL_RS11675, GAL_RS22670, GAL_RS11685
Mostly uncharacterized, incl. Phospholipase_D-nuclease N-terminal, and Glutamine amidotransferase class-I: GAL_RS01780, GAL_RS02445, GAL_RS02850, GAL_RS02855, GAL_RS02860, GAL_RS02865, GAL_RS03495, GAL_RS03500, GAL_RS03505, GAL_RS03510, GAL_RS03515, GAL_RS03520, GAL_RS03525, GAL_RS03530, GAL_RS03535, GAL_RS03540, GAL_RS03545, GAL_RS03550, GAL_RS03555, GAL_RS03560, GAL_RS03565, GAL_RS03570, Gal_00814, GAL_RS03975, GAL_RS03980, GAL_RS07090, GAL_RS22170, GAL_RS07100, GAL_RS22180, GAL_RS07155, GAL_RS07160, dusA, GAL_RS07170, GAL_RS07175, GAL_RS07230, GAL_RS07235, GAL_RS11695, GAL_RS12210, GAL_RS12215, GAL_RS12225, GAL_RS15770, GAL_RS15995, GAL_RS22535, GAL_RS16005, GAL_RS16010
Mostly uncharacterized, incl. Phospholipase_D-nuclease N-terminal, and Mechanosensitive ion channel: GAL_RS01780, GAL_RS02445, GAL_RS03495, GAL_RS03500, GAL_RS03505, GAL_RS03510, GAL_RS03515, GAL_RS03520, GAL_RS03525, GAL_RS03530, GAL_RS03535, GAL_RS03540, GAL_RS03545, GAL_RS03550, GAL_RS03555, GAL_RS03560, GAL_RS03565, GAL_RS03570, Gal_00814, GAL_RS03975, GAL_RS03980, GAL_RS07090, GAL_RS22170, GAL_RS07100, GAL_RS22180, GAL_RS07155, GAL_RS07160, dusA, GAL_RS07170, GAL_RS07175, GAL_RS07230, GAL_RS07235, GAL_RS11695, GAL_RS15770, GAL_RS15995, GAL_RS22535, GAL_RS16005, GAL_RS16010
Mostly uncharacterized, incl. Mechanosensitive ion channel, and HWE histidine kinase: GAL_RS01780, GAL_RS02445, GAL_RS03495, GAL_RS03500, GAL_RS03505, GAL_RS03510, GAL_RS03515, GAL_RS03520, GAL_RS03525, GAL_RS03530, GAL_RS03535, GAL_RS03540, GAL_RS03545, GAL_RS03550, GAL_RS03555, GAL_RS03560, GAL_RS03565, GAL_RS03570, GAL_RS07090, GAL_RS22170, GAL_RS07100, GAL_RS07230, GAL_RS07235, GAL_RS11695, GAL_RS15770, GAL_RS15995, GAL_RS22535, GAL_RS16005, GAL_RS16010
Mostly uncharacterized, incl. HWE histidine kinase, and Virulence factor BrkB: GAL_RS01780, GAL_RS02445, GAL_RS03495, GAL_RS03500, GAL_RS03505, GAL_RS03510, GAL_RS03515, GAL_RS03520, GAL_RS03525, GAL_RS03530, GAL_RS03535, GAL_RS03540, GAL_RS03545, GAL_RS03550, GAL_RS03555, GAL_RS03560, GAL_RS03565, GAL_RS03570, GAL_RS07230, GAL_RS07235, GAL_RS11695, GAL_RS15770, GAL_RS15995
Mostly uncharacterized, incl. HWE histidine kinase, and Virulence factor BrkB: GAL_RS01780, GAL_RS02445, GAL_RS03495, GAL_RS03500, GAL_RS03505, GAL_RS03510, GAL_RS03515, GAL_RS03520, GAL_RS03525, GAL_RS03530, GAL_RS03535, GAL_RS03540, GAL_RS03545, GAL_RS07230, GAL_RS07235, GAL_RS11695, GAL_RS15770, GAL_RS15995
Mixed, incl. HWE histidine kinase, and Cardiolipin metabolic process: GAL_RS03495, GAL_RS03500, GAL_RS03505, GAL_RS03510, GAL_RS03515
Mixed, incl. Virulence factor BrkB, and AI-2E family transporter: GAL_RS02445, GAL_RS03520, GAL_RS03525, GAL_RS03530, GAL_RS03535, GAL_RS15995
Mixed, incl. Entericidin EcnA/B family, and Phospholipase_D-nuclease N-terminal: GAL_RS03550, GAL_RS03555, GAL_RS03560, GAL_RS03565, GAL_RS03570
Mixed, incl. Formate/nitrite transporter, and Mechanosensitive ion channel: GAL_RS07090, GAL_RS22170, GAL_RS07100, GAL_RS22535, GAL_RS16005, GAL_RS16010
Mixed, incl. rRNA (guanine) methyltransferase activity, and Ferrous iron transport protein B: GAL_RS17485, GAL_RS17490, rsmG, mnmG, mnmE
Mixed, incl. tRNA dihydrouridine synthesis, and Transmembrane protein TauE-like: GAL_RS22180, GAL_RS07155, GAL_RS07160, dusA, GAL_RS07170, GAL_RS07175
Mixed, incl. Glutamine amidotransferase class-I, and cob(I)yrinic acid a,c-diamide adenosyltransferase activity: GAL_RS02850, GAL_RS02855, GAL_RS02860, GAL_RS02865, GAL_RS12210, GAL_RS12215, GAL_RS12225
Mixed, incl. Glycerophospholipid metabolism, and Cysteine and methionine metabolism: GAL_RS01855, GAL_RS02275, GAL_RS02280, GAL_RS02285, GAL_RS02290, GAL_RS02295, GAL_RS02300, GAL_RS02305, GAL_RS02310, GAL_RS02315, GAL_RS02320, betI, GAL_RS05995, betC, betB, betA, GAL_RS06020, GAL_RS22470, GAL_RS07875, GAL_RS08385, mtnA, GAL_RS09405, GAL_RS09525, GAL_RS09530, speD, speE, asd, GAL_RS09825, GAL_RS11495, GAL_RS11500, GAL_RS11505, GAL_RS11510, GAL_RS12475, GAL_RS13310, mtnP, GAL_RS14340, GAL_RS15210, GAL_RS15215, GAL_RS15220, GAL_RS15225, pgsA
Mixed, incl. Glycerophospholipid metabolism, and Choline metabolic process: GAL_RS01855, GAL_RS02275, GAL_RS02280, GAL_RS02285, GAL_RS02290, GAL_RS02295, GAL_RS02300, GAL_RS02305, GAL_RS02310, GAL_RS02315, GAL_RS02320, betI, GAL_RS05995, betC, betB, betA, GAL_RS06020, GAL_RS09405, asd, GAL_RS09825, GAL_RS14340, pgsA
Mixed, incl. Glycerophospholipid metabolism, and ATP hydrolysis activity: GAL_RS02275, GAL_RS02280, GAL_RS02285, GAL_RS02290, GAL_RS02295, GAL_RS02300, GAL_RS02305, GAL_RS02310, GAL_RS02315, GAL_RS02320, GAL_RS09405, asd, GAL_RS14340, pgsA
ATP hydrolysis activity, and Coiled coil: GAL_RS02285, GAL_RS02295, GAL_RS02300, GAL_RS02310, GAL_RS02315, GAL_RS02320
Phospholipid metabolism, and Menaquinone metabolic process: GAL_RS02275, GAL_RS02280, GAL_RS09405, asd, GAL_RS14340, pgsA
Mixed, incl. GMC oxidoreductase, and Alkaline-phosphatase-like, core domain superfamily: GAL_RS01855, betI, GAL_RS05995, betC, betB, betA
Mixed, incl. Response to biotic stimulus, and Amino acid salvage: GAL_RS22470, GAL_RS07875, GAL_RS08385, mtnA, GAL_RS09525, GAL_RS09530, speD, speE, GAL_RS11495, GAL_RS11500, GAL_RS11505, GAL_RS11510, GAL_RS12475, GAL_RS13310, mtnP, GAL_RS15210, GAL_RS15215, GAL_RS15220, GAL_RS15225
Amino acid salvage, and Polyamine biosynthesis: GAL_RS08385, mtnA, speD, speE, GAL_RS12475, GAL_RS13310, mtnP
Mixed, incl. Glutathione-dependent formaldehyde-activating enzyme, and Aminoacyltransferase activity: GAL_RS22470, GAL_RS07875, GAL_RS09525, GAL_RS09530, GAL_RS11495, GAL_RS11500, GAL_RS11505, GAL_RS11510
Mostly uncharacterized, incl. External encapsulating structure organization, and Ubiquinone: GAL_RS01870, GAL_RS01890, GAL_RS02905, lysS, GAL_RS03990, GAL_RS22635, pgeF, GAL_RS04485, lgt, GAL_RS04495, GAL_RS04500, GAL_RS04510, GAL_RS06120, GAL_RS06125, GAL_RS06210, GAL_RS06225, GAL_RS06230, GAL_RS06235, GAL_RS07275, GAL_RS08335, GAL_RS08340, GAL_RS09990, GAL_RS10005, GAL_RS10010, GAL_RS10370, GAL_RS10475, GAL_RS10485, GAL_RS10490, GAL_RS11525, bamD, GAL_RS16625, lptE, GAL_RS16695, GAL_RS16700, GAL_RS17315, GAL_RS17545, GAL_RS17550, mltA, GAL_RS17560, GAL_RS17590, GAL_RS17595, addA, addB, GAL_RS17615, GAL_RS17620, regB, GAL_RS17640, GAL_RS17645
Mostly uncharacterized, incl. Membrane assembly, and Ubiquinone: GAL_RS01870, GAL_RS01890, GAL_RS02905, lysS, GAL_RS03990, GAL_RS22635, pgeF, GAL_RS04485, lgt, GAL_RS04495, GAL_RS04500, GAL_RS04510, GAL_RS07275, GAL_RS08335, GAL_RS08340, GAL_RS09990, GAL_RS10370, GAL_RS10475, GAL_RS10485, GAL_RS10490, GAL_RS11525, bamD, GAL_RS16625, lptE, GAL_RS16695, GAL_RS16700, GAL_RS17315, GAL_RS17545, GAL_RS17550, mltA, GAL_RS17560, GAL_RS17590, GAL_RS17595, addA, addB, GAL_RS17615, GAL_RS17620, regB, GAL_RS17640, GAL_RS17645
Mixed, incl. Membrane assembly, and Ubiquinone: GAL_RS01870, GAL_RS01890, GAL_RS02905, lysS, GAL_RS03990, GAL_RS22635, pgeF, GAL_RS04485, lgt, GAL_RS04495, GAL_RS04500, GAL_RS04510, GAL_RS07275, GAL_RS08335, GAL_RS08340, GAL_RS09990, GAL_RS10370, GAL_RS10475, GAL_RS10485, GAL_RS10490, GAL_RS11525, bamD, GAL_RS16625, lptE, GAL_RS16695, GAL_RS16700, GAL_RS17315, GAL_RS17545, GAL_RS17550, mltA, GAL_RS17560
Mixed, incl. Membrane assembly, and Ubiquinone: GAL_RS01870, GAL_RS01890, GAL_RS02905, lysS, GAL_RS03990, GAL_RS07275, GAL_RS08335, GAL_RS08340, GAL_RS09990, GAL_RS10370, GAL_RS10475, GAL_RS10485, GAL_RS10490, GAL_RS11525, bamD, GAL_RS16625, lptE, GAL_RS16695, GAL_RS16700, GAL_RS17315, GAL_RS17545, GAL_RS17550, mltA, GAL_RS17560
